Protein modification > phosphorylation > STE protein kinase superfamily > protein kinase (MAPKK)
Manihot esculenta, MapMan bin assignment (MapMan store resource 540)

Identifier: 18.4.2.1
Parent bin: Protein modification > phosphorylation > STE protein kinase superfamily

Genes assigned to this bin (11):
- LOC110603727 (mitogen-activated protein kinase kinase 2)
- LOC110603900 (mitogen-activated protein kinase kinase 5)
- LOC110604811 (mitogen-activated protein kinase kinase 10)
- LOC110610612 (mitogen-activated protein kinase kinase 6)
- LOC110612157 (mitogen-activated protein kinase kinase 5)
- LOC110612271 (mitogen-activated protein kinase kinase 2)
- LOC110613816 (mitogen-activated protein kinase kinase 3)
- LOC110618129 (mitogen-activated protein kinase kinase 9)
- LOC110624467 (mitogen-activated protein kinase kinase 2)
- LOC110624706 (mitogen-activated protein kinase kinase 2)
- LOC110628368 (mitogen-activated protein kinase kinase 7)
